Organism: Oryctes borbonicus. Proteins placed by automatic annotation (unreviewed entries).

Sub-pathway: (S)-3-hydroxy-3-methylglutaryl-CoA from 3-isovaleryl-CoA
Step 1 of 3: isovaleryl-CoA dehydrogenase (EC 1.3.8.4); short-chain acyl-CoA dehydrogenase (EC 1.3.8.1). Genes: AMK59_34 (A0A0T6BIU8)
  3-methylbutanoyl-CoA + oxidized [electron-transfer flavoprotein] + H(+) = 3-methylbut-2-enoyl-CoA + reduced [electron-transfer flavoprotein] [RHEA:12276]
  pentanoyl-CoA + oxidized [electron-transfer flavoprotein] + H(+) = (2E)-pentenoyl-CoA + reduced [electron-transfer flavoprotein] [RHEA:43456]
  butanoyl-CoA + oxidized [electron-transfer flavoprotein] + H(+) = (2E)-butenoyl-CoA + reduced [electron-transfer flavoprotein] [RHEA:24004]
  hexanoyl-CoA + oxidized [electron-transfer flavoprotein] + H(+) = (2E)-hexenoyl-CoA + reduced [electron-transfer flavoprotein] [RHEA:43464]
Step 2 of 3: methylcrotonoyl-CoA carboxylase (EC 6.4.1.4). Genes: AMK59_1830 (A0A0T6BBB7)
  3-methylbut-2-enoyl-CoA + hydrogencarbonate + ATP = 3-methyl-(2E)-glutaconyl-CoA + ADP + phosphate + H(+) [RHEA:13589]

Pathway: L-leucine degradation (amino-acid degradation) in Oryctes borbonicus.
